EMBL GEMs Salinisphaera hydrothermalis C41B8, a genome-scale metabolic model of Salinisphaera hydrothermalis C41B8: subsystems with one or two reactions
The model file names no subsystems; reactions are grouped by the subsystem or pathway that their identifiers have in BiGG, VMH, KEGG or MetaCyc, so a group may be only a fragment of its pathway.

1. Dehydrogluconokinase, EC 2.7.1.13
   ATP + 2 H+ + 2-Dehydro-D-gluconate => ADP + 6-Phospho-2-dehydro-D-gluconate  (cytosol)
   Genes: WP_037338068.1
2. Phosphogluconate 2 dehydrogenase, EC 1.1.1.43
   NADPH + 6-Phospho-2-dehydro-D-gluconate <=> 6-Phospho-D-gluconate + 2 H+ + NADP+  (cytosol)
   Genes: WP_051882965.1
Subsystem: Glycolysis

1. 3-oxoadipyl-CoA thiolase, EC 2.3.1.174
   CoA + 3-Oxoadipyl-CoA => Acetyl-CoA + Succinyl-CoA  (cytosol)
   Genes: WP_037333986.1 or WP_037334082.1 or WP_037337346.1
Subsystem: Benzoate degradation

1. 4-Aminobutyraldehyde:NAD+ oxidoreductase, EC 1.2.1.3
   4-Aminobutanal + H2O + NADP+ => 4-Aminobutanoate + 2 H+ + NADPH  (cytosol)
   Genes: WP_037340295.1
Subsystem: Urea cycle and metabolism of amino groups

1. 4 carboxy 2 hydroxymuconate 6 semialdehyde dehydrogenase, EC 1.2.1.60
   H2O + NAD+ + 2-Hydroxy-5-carboxymethylmuconate-Semialdehyde => 2 H+ + NADH + 5-Carboxymethyl-2-hydroxymuconate  (cytosol)
2. 2-hydroxyhepta-2,4-diene-1,7-dioate isomerase
   2-Hydroxyhepta-2-4-dienedioate <=> 2-Oxohept-3-ene-1,7-dioate  (cytosol)
   Genes: WP_037332645.1 or WP_037340207.1
Subsystem: Tyrosine metabolism

1. Acyl-CoA dehydrogenase (hexanoyl-CoA), EC 1.3.1.44
   H+ + Trans-Hex-2-enoyl-CoA + NADH => Hexanoyl-CoA (n-C6:0CoA) + NAD+  (cytosol)
   Genes: WP_037332691.1
2. Fatty acid  CoA ligase  tetradecanoate
   ATP + CoA + Tetradecanoate (n-C14:0) => AMP + Diphosphate + Tetradecanoyl-CoA (n-C14:0CoA)  (cytosol)
   Genes: WP_037336712.1 or WP_037341843.1 or WP_051882935.1 or WP_051883073.1
Subsystem: Fatty Acid Degradation

1. Acyl CoA dehydrogenase  2 methylbutnoyl CoA, EC 1.3.99.2
   O2 + 2 2-Methylbutanoyl-CoA => 2 H2O + 2 Trans-2-Methylbut-2-enoyl-CoA  (cytosol)
Subsystem: Lipids

1. Acetyl-CoA synthase (propionate), EC 6.2.1.17
   ATP + CoA + Propionate (n-C3:0) => AMP + Propanoyl-CoA + Diphosphate  (cytosol)
   Genes: WP_037337582.1
2. (S)-Methylmalonate semialdehyde:NAD+ oxidoreductase (CoA-propanoylating), EC 1.2.1.27
   CoA + NAD+ + (S)-Methylmalonate semialdehyde => CO2 + NADH + Propanoyl-CoA  (cytosol)
   Genes: WP_037332966.1
Subsystem: Propanoate metabolism

1. Deoxycytidine kinase, EC 2.7.1.145, 2.7.1.213, 2.7.1.74
   ATP + Deoxycytidine => ADP + DCMP + H+  (cytosol)
2. Deoxyinosine kinase
   ATP + Deoxyinosine => ADP + DIMP  (cytosol)
   Genes: WP_037336742.1
Subsystem: Nucleotides and nucleic acids

1. Adenylate kinase (Inorganic triphosphate), EC 2.7.4.3
   AMP + Inorganic triphosphate <=> ADP + Diphosphate  (cytosol)
   Genes: WP_037334874.1
Subsystem: Nucleotide Metabolism

1. Adenylate kinase (d form)
   DAMP + DATP <=> 2 DADP  (cytosol)
   Genes: WP_037334874.1
2. Sulfate adenylyltransferase, EC 2.7.7.4
   ATP + H+ + Sulfate => Adenosine 5'-phosphosulfate + Diphosphate  (cytosol)
   Genes: WP_037340409.1
Subsystem: Nucleotides

1. Adenosine kinase
   Adenosine + GTP => AMP + GDP + H+  (cytosol)
   Genes: WP_037336972.1
2. Adenosine kinase
   Adenosine + DGTP => AMP + DGDP + H+  (cytosol)
   Genes: WP_037336972.1
Subsystem: Purine synthesis

1. Acetamide transport, extracellular
   Acetamide [extracellular space] <=> Acetamide [cytosol]
Subsystem: Transport of unknown mechanism

1. 4 amino 5 hydroxymethyl 2 methylpyrimidine synthetase
   5-amino-1-(5-phospho-D-ribosyl)imidazole + H2O => 4-Amino-5-hydroxymethyl-2-methylpyrimidine + Glycolaldehyde + 0.5 O2 + Phosphate  (cytosol)
   Genes: WP_037339925.1
Subsystem: Coenzymes and prosthetic groups

1. Phosphoribosylaminoimidazole carboxylase  ATP dependent
   5-amino-1-(5-phospho-D-ribosyl)imidazole + ATP + CO2 + H2O => 5-amino-1-(5-phospho-D-ribosyl)imidazole-4-carboxylate + ADP + 2 H+ + Phosphate  (cytosol)
   Genes: WP_037333581.1 and WP_037333585.1
Subsystem: Purine metabolism (De novo)

1. Pyruvate dehydrogenase (dihydrolipoamide dehydrogenase) reversible, EC 1.8.1.4
   NAD+ + Dihydrolipoamide => H+ + NADH + Lipoamide  (cytosol)
   Genes: WP_037334542.1 or WP_037337890.1
2. Oxoglutarate dehydrogenase (lipoamide), EC 1.2.4.2
   2-Oxoglutarate + H+ + Lipoamide <=> CO2 + S Succinyldihydrolipoamide  (cytosol)
   Genes: WP_037337893.1
Subsystem: TCA cycle

1. L-alanine dehydrogenase, EC 1.4.1.1
   L-Alanine + H2O + NAD+ => H+ + NADH + Ammonium + Pyruvate  (cytosol)
   Genes: WP_037332968.1 or WP_037335923.1
2. Ornithine transacetylase, EC 2.3.1.35
   N2-Acetyl-L-ornithine + L-Glutamate <=> N-Acetyl-L-glutamate + Ornithine  (cytosol)
   Genes: WP_037334726.1
Subsystem: Amino Acid Metabolism

1. Peroxidase (multiple substrates), EC 1.11.1.7
   Hydrogen peroxide + Methanol => Formaldehyde + 2 H2O  (cytosol)
   Genes: WP_037335884.1
2. Aldehyde dehydrogenase  formaldehyde  NAD, EC 1.2.1.46
   Formaldehyde + H2O + NAD+ => Formate + 2 H+ + NADH  (cytosol)
   Genes: WP_037335715.1 or WP_037335875.1 or WP_037338887.1 or WP_037340774.1
Subsystem: Redox Metabolism

1. S-adenosylmethione:2-demthylmenaquinone methyltransferase (menaquinone 8)
   2-Demethylmenaquinone 8 + S-Adenosyl-L-methionine + H+ => S-Adenosyl-L-homocysteine + Menaquinol 8  (cytosol)
   Genes: WP_037335291.1
Subsystem: Ubiquinone Biosynthesis

1. B alanine pyruvate aminotransferase, EC 2.6.1.18
   Beta-Alanine + Pyruvate <=> L-Alanine + Malonate semialdehyde  (cytosol)
Subsystem: beta-Alanine metabolism

1. L-arginine transport via ABC system, EC 3.6.3.21
   ATP [cytosol] + H2O [cytosol] + L-Arginine [extracellular space] => ADP [cytosol] + L-Arginine [cytosol] + H+ [cytosol] + Phosphate [cytosol]
   Genes: WP_037337231.1 and WP_037337235.1 and WP_037337237.1 and WP_037337241.1
2. L-lysine transport via ABC system, EC 3.6.3.21
   ATP [cytosol] + H2O [cytosol] + L-Lysine [extracellular space] => ADP [cytosol] + H+ [cytosol] + L-Lysine [cytosol] + Phosphate [cytosol]
   Genes: WP_037337231.1 and WP_037337235.1 and WP_037337237.1 and WP_037337241.1
Subsystem: ATP-driven transport

1. Arginine/ornithine antiporter
   Ornithine [cytosol] + L-Arginine [extracellular space] <=> L-Arginine [cytosol] + Ornithine [extracellular space]
   Genes: WP_051883400.1
Subsystem: ARG transport

1. Betaine-aldehyde dehydrogenase, EC 1.2.1.8
   Betaine aldehyde + H2O + NADP+ => Glycine betaine + 2 H+ + NADPH  (cytosol)
   Genes: WP_037338930.1
Subsystem: Alternate Carbon and Nitrogen source, Amines and Polyamines Metabolism

1. Beta-glucoside kinase
   ATP + H2O + Cellobiose => ADP + D-Glucose 6-phosphate + D-Glucose + H+  (cytosol)
   Genes: WP_037339215.1
Subsystem: Starch and sucrose metabolism

1. Cellobiose phosphorylase, EC 2.4.1.20
   Phosphate + Cellobiose <=> D-Glucose 1-phosphate + D-Glucose  (cytosol)
   Genes: WP_051882829.1
Subsystem: Cellulose Metabolism

1. Menaquinol oxidase  71 protons
   2 H+ [cytosol] + 0.5 O2 [cytosol] + Menaquinol 7 [cytosol] => H2O [cytosol] + 2 H+ [extracellular space] + Menaquinone 7 [cytosol]
2. FMN reductase  NADPH dependent
   FMN + H+ + NADPH => NADP+ + Flavin mononucleotide reduced  (cytosol)
Subsystem: Membrane bioenergetics

1. 2-dehydro-3-deoxy-D-gluconate transport via proton symport, reversible
   2-Dehydro-3-deoxy-D-gluconate [extracellular space] + H+ [extracellular space] <=> 2-Dehydro-3-deoxy-D-gluconate [cytosol] + H+ [cytosol]
2. D sorbitol transport in via proton symport
   H+ [extracellular space] + D-Sorbitol [extracellular space] => H+ [cytosol] + D-Sorbitol [cytosol]
Subsystem: Secondary transporters

1. Dihydroneopterin aldolase
   Dihydroneopterin => Glycolaldehyde + 2 Amino 4 hydroxy 6 hydroxymethyl 7 8 dihydropteridine  (cytosol)
2. Dihydropteroate synthase
   4-Aminobenzoate + 2 Amino 4 hydroxy 6 hydroxymethyl 7 8 dihydropteridine => Dihydropteroate + H2O  (cytosol)
   Genes: WP_037338627.1
Subsystem: Folate biosynthesis

1. Formate dehydrogenase, EC 1.2.1.2
   Formate + NAD+ => CO2 + NADH  (cytosol)
Subsystem: Methane metabolism

1. Quinon:iron(III) oxidoreductase
   2 Fe3+ [extracellular space] + Ubiquinol [cytosol] => 2 Fe2+ [extracellular space] + 2 H+ [extracellular space] + Ubiquinone [cytosol]
Subsystem: Energy Metabolism

1. Ferredoxin---NADP+ reductase, EC 1.18.1.2
   H+ + NADP+ + 2 Reduced ferredoxin <=> NADPH + 2 Oxidized ferredoxin  (cytosol)
Subsystem: Photosynthesis

1. D-galactarte transport via proton symport, reversible
   D-Galactarate [extracellular space] + H+ [extracellular space] <=> D-Galactarate [cytosol] + H+ [cytosol]
Subsystem: Putative Transporters

1. Glycine cleavage complex, EC 2.1.2.10
   5,6,7,8-Tetrahydrofolate + S Aminomethyldihydrolipoylprotein => 5,10-Methylenetetrahydrofolate + Ammonium + Dihydrolipolprotein  (cytosol)
Subsystem: One carbon pool by folate

1. GGLUCT2
   5 L Glutamyl L alanine => L-Alanine + 5-Oxoproline  (cytosol)
Subsystem: Membrane Metabolism

1. Glycolate oxidase, EC 1.1.3.15
   Glycolate + O2 => Glyoxylate + Hydrogen peroxide  (cytosol)
   Genes: WP_037336995.1 or (WP_037332972.1 and WP_037332973.1 and WP_037333175.1)
2. Glyoxylate oxidase
   Glyoxylate + H2O + NAD+ => 2 H+ + NADH + Oxalate  (cytosol)
   Genes: WP_037335715.1 or WP_037338887.1 or WP_037340295.1
Subsystem: Glyoxylate and dicarboxylate metabolism

1. Glutathione peridoxase, EC 1.11.1.9
   2 Reduced glutathione + Hydrogen peroxide => Oxidized glutathione + 2 H2O  (cytosol)
   Genes: WP_037339175.1
2. 5-Oxoproline amidohydrolase (ATP-hydrolysing) (ir), EC 3.5.2.9
   ATP + 2 H2O + 5-Oxoproline => ADP + L-Glutamate + H+ + Phosphate  (cytosol)
   Genes: WP_037334623.1
Subsystem: Glutathione metabolism

1. Hydroxymethylglutaryl-CoA lyase, EC 4.1.3.4
   Hydroxymethylglutaryl CoA => Acetoacetate + Acetyl-CoA  (cytosol)
   Genes: WP_037335040.1
Subsystem: Terpenoid backbone biosynthesis

1. Isocitrate dehydrogenase (NAD), EC 1.1.1.41
   Isocitrate + NAD+ <=> 2-Oxoglutarate + CO2 + NADH  (cytosol)
   Genes: WP_037332552.1
Subsystem: Citrate cycle (TCA cycle)

1. Potassium transport out via proton antiport
   Potassium [cytosol] + H+ [extracellular space] => H+ [cytosol] + Potassium [extracellular space]
   Genes: WP_037335295.1 or WP_037335298.1 or WP_037335306.1 or WP_037335309.1
Subsystem: Channel-type facilitator

1. Myo Inositol 1 phosphate synthase, EC 5.5.1.4
   D-Glucose 6-phosphate => 1D-myo-Inositol 1-phosphate  (cytosol)
Subsystem: Inositol phosphate metabolism

1. Methylmalonate-semialdehyde dehydrogenase (propanol), EC 1.2.1.87
   CoA + NAD+ + Propanal <=> H+ + NADH + Propanoyl-CoA  (cytosol)
   Genes: WP_037336341.1
Subsystem: 1 2 Propanediol Catabolism

1. Methylmalonate-semialdehyde dehydrogenase (malonic semialdehyde), EC 1.2.1.27
   CoA + Malonate semialdehyde + NAD+ => Acetyl-CoA + CO2 + NADH  (cytosol)
   Genes: WP_037332966.1 or WP_037336341.1
Subsystem: Inositol Metabolism

1. MOTS
   Maltoheptaose => Maltooligosyltrehalose  (cytosol)
2. MOTH
   H2O + Maltooligosyltrehalose => Maltopentaose + Trehalose  (cytosol)
Subsystem: Sugar Metabolism

1. NADH dehydrogenase (ubiquinone-8 & 3.5 protons), EC 1.6.5.3
   4.5 H+ [cytosol] + NADH [cytosol] + Ubiquinone-8 [cytosol] => NAD+ [cytosol] + Ubiquinol-8 [cytosol] + 3.5 H+ [extracellular space]
   Genes: WP_037340595.1 and WP_037340597.1 and WP_037340601.1 and WP_037340603.1 and WP_037340606.1 and WP_037340608.1 and WP_037340611.1 and WP_037340613.1 and WP_037340615.1 and WP_037340617.1 and WP_037340620.1 and WP_051883682.1 and WP_051883683.1
2. Succinyl-coA reductase (NADPH), EC 1.2.1.76
   H+ + NADPH + Succinyl-CoA <=> CoA + NADP+ + Succinic semialdehyde  (cytosol)
   Genes: WP_051883601.1
Subsystem: Oxidoreduction of electron transfer metabolites

1. NAPRTase, EC 2.4.2.11
   H+ + Nicotinate + 5-Phospho-alpha-D-ribose 1-diphosphate => Nicotinate D-ribonucleotide + Diphosphate  (cytosol)
   Genes: WP_051883617.1
Subsystem: Nicotinate and nicotinamide metabolism

1. Ammomnium proton dissociation
   H+ + Ammonia <=> Ammonium  (cytosol)
   Genes: none (spontaneous)
Subsystem: Other

1. Nucleoside-triphosphatase (ATP), EC 3.6.4.9
   ATP + H2O => ADP + H+ + Phosphate  (cytosol)
   Genes: WP_037338588.1 or WP_037338624.1
2. ATP maintenance requirement, EC 3.6.1.15, 3.6.1.3, 3.6.1.5
   ATP + H2O => ADP + H+ + Phosphate  (cytosol)
   Genes: none (spontaneous)
Subsystem: Biomass and maintenance functions

1. NTRARz
   Nitrate + Reduced thioredoxin => H2O + Nitrite + Oxidized thioredoxin  (cytosol)
   Genes: WP_037338953.1
Subsystem: Nitrite metabolism

1. Ornithine transport via ABC system, EC 3.6.3.21
   ATP [cytosol] + H2O [cytosol] + Ornithine [extracellular space] => ADP [cytosol] + H+ [cytosol] + Ornithine [cytosol] + Phosphate [cytosol]
   Genes: WP_037337231.1 and WP_037337235.1 and WP_037337237.1 and WP_037337241.1
Subsystem: ORN transport

1. Pyruvate dehydrogenase (lipoamide), EC 1.2.4.1
   H+ + Pyruvate + Lipoamide => CO2 + S-Acetyldihydrolipoamide  (cytosol)
   Genes: WP_037337775.1
2. Pyruvate dehydrogenase (dihydrolipoamide) reversible, EC 2.3.1.12
   CoA + S-Acetyldihydrolipoamide <=> Acetyl-CoA + Dihydrolipoamide  (cytosol)
   Genes: WP_037341965.1
Subsystem: Gluconeogenesis

1. L-Phenylalanine carboxy-lyase, EC 4.1.1.53
   H+ + L-Phenylalanine => CO2 + Phenethylamine  (cytosol)
   Genes: WP_037335917.1
2. Phenethylamine oxidase, EC 1.4.3.6
   H2O + O2 + Phenethylamine => Hydrogen peroxide + Ammonium + Phenylacetaldehyde  (cytosol)
Subsystem: Phenylalanine metabolism

1. Polyphosphate kinase
   ATP + Diphosphate => ADP + Inorganic triphosphate  (cytosol)
   Genes: WP_051883349.1 or WP_051883520.1
2. Polyphosphate kinase
   ATP + Phosphate => ADP + Diphosphate  (cytosol)
   Genes: WP_051883520.1
Subsystem: Respiration

1. Pyridoxine oxidase, EC 1.4.3.5
   O2 + Pyridoxine => Hydrogen peroxide + Pyridoxal  (cytosol)
   Genes: WP_037336534.1 or WP_037336746.1
Subsystem: Vitamin B6 metabolism

1. Pyridoxal oxidase, EC 1.4.3.5
   2 Hydrogen peroxide + Pyridoxamine => 2 H2O + Ammonium + 0.5 O2 + Pyridoxal  (cytosol)
   Genes: WP_037336534.1
Subsystem: Pyridoxine Metabolism

1. Sucrose phosphate synthase, EC 2.4.1.14
   D-Fructose 6-phosphate + UDPglucose => H+ + Sucrose 6-phosphate + UDP  (cytosol)
   Genes: WP_037332989.1
Subsystem: Glycogen and sucrose metabolism

1. Succinate transport via ABC system
   ATP [cytosol] + H2O [cytosol] + Succinate [extracellular space] => ADP [cytosol] + H+ [cytosol] + Phosphate [cytosol] + Succinate [cytosol]
   Genes: WP_037334306.1
Subsystem: SUCC transport

1. Hydrogen peroxide reductase (thioredoxin), EC 1.11.1.16
   Hydrogen peroxide + Reduced thioredoxin => 2 H2O + Oxidized thioredoxin  (cytosol)
   Genes: WP_037332793.1 and WP_037340443.1
Subsystem: Cofactor and Prosthetic Group Metabolism

1. Tryptophan transaminase, EC 2.6.1.27
   2-Oxoglutarate + L-Tryptophan <=> L-Glutamate + Indolepyruvate  (cytosol)
   Genes: WP_037336650.1 or WP_037341715.1 or WP_051883171.1
Subsystem: Tryptophan metabolism

1. Urease, EC 3.5.1.5
   2 H+ + H2O + Urea => CO2 + 2 Ammonium  (cytosol)
   Genes: (WP_037332897.1 and WP_037332899.1 and WP_037332901.1) or (WP_037332892.1 and WP_037332895.1 and WP_037332897.1 and WP_037332899.1 and WP_037332901.1 and WP_051882641.1 and WP_051882643.1)
Subsystem: UREA CYCLE